# Mycolic acid biosynthesis - Acinetobacter schindleri
KEGG pathway asj00074
Organism: Acinetobacter schindleri (Prokaryotes > Bacteria > other Gammaproteobacteria > Acinetobacter)
The steps and any description are KEGG's general ones. This genome's genes are matched to them by orthology.
Only part of this genome's gene assignments is listed here.
Class: Metabolism > Lipid metabolism

Mycolic acids are alpha-alkyl, beta-hydroxy long-chain fatty acids, which are essential components of the cell walls of mycobacteria and related bacteria such as Nocardia and Rhodococcus. The structures of mycolic acids are composed of a meromycolic chain and an alpha-branch. Functional groups and carbon chain lengths vary depending on the genus, species and strain levels of bacteria. Corynebacteria also synthesize mycolic acids, called corynomycolic acids, which are shorter and less modified than mycobacterial mycolic acids. In mycobacteria, the biosynthetic pathway starts with de novo synthesis and elongation of fatty acids by FAS I and FAS II, respectively. FAS II products undergo further elongation, desaturation and modification to produce meromycolic acids, while carboxylation of very-long-chain acyl-CoA further elongated by FAS I yields carboxyacyl-CoA (alpha-branch). Mycolic beta-ketoester formed by condensation of the activated meromycolic chain and the carboxylated acyl chain, upon reduction, leads to the mature mycolate, TMM (trehalose monomycolate). Mycolyltransferase (Ag85) then catalyzes the transfer of a mycolate from TMM to the cell wall arabinogalactan and to other TMMs to form mAGP and TDM (trehalose dimycolate), respectively.

## Reactions
  Malonyl-CoA + Acyl-carrier protein => Malonyl-[acyl-carrier protein]. Malonyl-CoA + Acyl-carrier protein <=> CoA + Malonyl-[acyl-carrier protein] (R01626, EC 2.3.1.39). Catalysed by [acyl-carrier-protein] S-malonyltransferase: fabD (AsACE_CH00656).
